# Glycolysis / Gluconeogenesis - Egretta garzetta (little egret)
KEGG pathway egz00010
Organism: Egretta garzetta (little egret) (Eukaryotes > Animals > Birds > other Neoaves)
Projected from a reference pathway through KEGG orthologs, so not all of it need apply to this organism.
Only part of this genome's gene assignments is listed here.
Class: Metabolism > Carbohydrate metabolism

[Glycolysis (Embden-Meyerhof pathway), glucose => pyruvate (module M00001, complete in this genome)]
1. alpha-D-Glucose => alpha-D-Glucose 6-phosphate. ATP + alpha-D-Glucose <=> ADP + alpha-D-Glucose 6-phosphate (R01786, EC 2.7.1.1, 2.7.1.2). Catalysed by hexokinase: HK1 (104124621), HKDC1 (104124622), HK3 (104128868), HK2 (104130346); glucokinase: GCK (104122939). Alternatively: alpha-D-Glucose + ADP <=> alpha-D-Glucose 6-phosphate + AMP (R09085, EC 2.7.1.147). Catalysed by ADP-dependent glucokinase: ADPGK (104130704).
2. alpha-D-Glucose 6-phosphate <=> D-Fructose 6-phosphate (R13199, EC 5.3.1.9). Catalysed by glucose-6-phosphate isomerase: GPI (104123662).
3. D-Fructose 6-phosphate => D-Fructose 1,6-bisphosphate. ATP + D-Fructose 6-phosphate <=> ADP + D-Fructose 1,6-bisphosphate (R00756, EC 2.7.1.11). Catalysed by 6-phosphofructokinase 1: PFKP (104128531), PFKL (104131274).
4. D-Fructose 1,6-bisphosphate <=> Glycerone phosphate + D-Glyceraldehyde 3-phosphate (R01068, EC 4.1.2.13). Catalysed by fructose-bisphosphate aldolase, class I: 104127484, ALDOC (104131940), ALDOB (104133683).
5. Glycerone phosphate <=> D-Glyceraldehyde 3-phosphate. D-Glyceraldehyde 3-phosphate <=> Glycerone phosphate (R01015, EC 5.3.1.1). Catalysed by triosephosphate isomerase (TIM): TPI1 (104126537).
6. D-Glyceraldehyde 3-phosphate <=> 3-Phospho-D-glyceroyl phosphate. D-Glyceraldehyde 3-phosphate + Orthophosphate + NAD+ <=> 3-Phospho-D-glyceroyl phosphate + NADH + H+ (R01061, EC 1.2.1.12). Catalysed by glyceraldehyde 3-phosphate dehydrogenase (phosphorylating): GAPDH (104126590).
7. 3-Phospho-D-glyceroyl phosphate <=> 3-Phospho-D-glycerate. ATP + 3-Phospho-D-glycerate <=> ADP + 3-Phospho-D-glyceroyl phosphate (R01512, EC 2.7.2.3). Catalysed by phosphoglycerate kinase: PGK1 (104135704).
8. 3-Phospho-D-glycerate <=> 2-Phospho-D-glycerate. 2-Phospho-D-glycerate <=> 3-Phospho-D-glycerate (R01518, EC 5.4.2.11). Catalysed by 2,3-bisphosphoglycerate-dependent phosphoglycerate mutase: PGAM1 (104132260); bisphosphoglycerate/phosphoglycerate mutase: BPGM (104134376).
9. 2-Phospho-D-glycerate <=> Phosphoenolpyruvate. 2-Phospho-D-glycerate <=> Phosphoenolpyruvate + H2O (R00658, EC 4.2.1.11). Catalysed by enolase 1/2/3: ENO2 (104126538), ENO1 (104133362); enolase 4: ENO4 (104128606).
10. Phosphoenolpyruvate => Pyruvate. ATP + Pyruvate <=> ADP + Phosphoenolpyruvate (R00200, EC 2.7.1.40). Catalysed by pyruvate kinase: PKM (104130824).

[Gluconeogenesis, oxaloacetate => fructose-6P (module M00003, complete in this genome)]
1. Oxaloacetate => Phosphoenolpyruvate. GTP + Oxaloacetate <=> GDP + Phosphoenolpyruvate + CO2 (R00431, EC 4.1.1.32). Catalysed by phosphoenolpyruvate carboxykinase (GTP): PCK1 (104132180). Alternatively: ITP + Oxaloacetate <=> IDP + Phosphoenolpyruvate + CO2 (R00726, EC 4.1.1.32). Catalysed by phosphoenolpyruvate carboxykinase (GTP): PCK1.
2. Phosphoenolpyruvate <=> 2-Phospho-D-glycerate. Reaction R00658 (ENO2, ENO1, ENO4), as in step 9 of module M00001.
3. 2-Phospho-D-glycerate <=> 3-Phospho-D-glycerate. Reaction R01518 (PGAM1, BPGM), as in step 8 of module M00001.
4. 3-Phospho-D-glycerate <=> 3-Phospho-D-glyceroyl phosphate. Reaction R01512 (PGK1), as in step 7 of module M00001.
5. 3-Phospho-D-glyceroyl phosphate <=> D-Glyceraldehyde 3-phosphate. Reaction R01061 (GAPDH), as in step 6 of module M00001.
6. D-Glyceraldehyde 3-phosphate <=> Glycerone phosphate. Reaction R01015 (TPI1), as in step 5 of module M00001.
7. Glycerone phosphate + D-Glyceraldehyde 3-phosphate <=> D-Fructose 1,6-bisphosphate. Reaction R01068 (104127484, ALDOC, ALDOB), as in step 4 of module M00001.
8. D-Fructose 1,6-bisphosphate => D-Fructose 6-phosphate. D-Fructose 1,6-bisphosphate + H2O <=> D-Fructose 6-phosphate + Orthophosphate (R00762, EC 3.1.3.11). Catalysed by fructose-1,6-bisphosphatase I: 104125929, 104126004.

[Pyruvate oxidation, pyruvate => acetyl-CoA (module M00307, complete in this genome)]
1. Pyruvate + Thiamin diphosphate => 2-(alpha-Hydroxyethyl)thiamine diphosphate. Pyruvate + Thiamin diphosphate <=> 2-(alpha-Hydroxyethyl)thiamine diphosphate + CO2 (R00014, EC 1.2.4.1). Catalysed by pyruvate dehydrogenase E1 component subunit alpha: PDHA1 (104135192); pyruvate dehydrogenase E1 component subunit beta: PDHB (104134751).
2. 2-(alpha-Hydroxyethyl)thiamine diphosphate + Enzyme N6-(lipoyl)lysine <=> [Dihydrolipoyllysine-residue acetyltransferase] S-acetyldihydrolipoyllysine + Thiamin diphosphate (R03270, EC 1.2.4.1). Catalysed by pyruvate dehydrogenase E1 component subunit alpha: PDHA1; pyruvate dehydrogenase E1 component subunit beta: PDHB.
3. [Dihydrolipoyllysine-residue acetyltransferase] S-acetyldihydrolipoyllysine <=> Acetyl-CoA + Enzyme N6-(dihydrolipoyl)lysine. Acetyl-CoA + Enzyme N6-(dihydrolipoyl)lysine <=> CoA + [Dihydrolipoyllysine-residue acetyltransferase] S-acetyldihydrolipoyllysine (R02569, EC 2.3.1.12). Catalysed by pyruvate dehydrogenase E2 component (dihydrolipoyllysine-residue acetyltransferase): DLAT (104125937).
* Alternative to steps 1-3: Pyruvate => Acetyl-CoA. Pyruvate + CoA + NAD+ <=> Acetyl-CoA + CO2 + NADH + H+ (R00209, EC 1.2.1.104). Catalysed by pyruvate dehydrogenase E1 component subunit alpha: PDHA1; pyruvate dehydrogenase E1 component subunit beta: PDHB; dihydrolipoyl dehydrogenase: DLD (104123791); pyruvate dehydrogenase E2 component (dihydrolipoyllysine-residue acetyltransferase): DLAT.
4. Enzyme N6-(dihydrolipoyl)lysine <=> Enzyme N6-(lipoyl)lysine. Enzyme N6-(dihydrolipoyl)lysine + NAD+ <=> Enzyme N6-(lipoyl)lysine + NADH + H+ (R07618, EC 1.8.1.4). Catalysed by dihydrolipoyl dehydrogenase: DLD.

[Further reactions]
* alpha-D-Glucose <=> beta-D-Glucose (R01602, EC 5.1.3.3). Catalysed by aldose 1-epimerase: GALM (104127758).
* beta-D-Glucose => beta-D-Glucose 6-phosphate. ATP + beta-D-Glucose <=> ADP + beta-D-Glucose 6-phosphate (R01600, EC 2.7.1.1, 2.7.1.2). Catalysed by hexokinase: HK1, HKDC1, HK3, HK2; glucokinase: GCK.
* beta-D-Glucose <=> beta-D-Glucose 6-phosphate. beta-D-Glucose + ADP <=> beta-D-Glucose 6-phosphate + AMP (R09086, EC 2.7.1.147). Catalysed by ADP-dependent glucokinase: ADPGK.
* alpha-D-Glucose 6-phosphate => alpha-D-Glucose. alpha-D-Glucose 6-phosphate + H2O <=> alpha-D-Glucose + Orthophosphate (R01788, EC 3.1.3.9). Catalysed by glucose-6-phosphatase: G6PC2 (104128036), G6PC1 (104134721).
* alpha-D-Glucose 6-phosphate <=> beta-D-Glucose 6-phosphate (R02739, EC 5.3.1.9). Catalysed by glucose-6-phosphate isomerase: GPI.
* alpha-D-Glucose 6-phosphate <=> beta-D-Fructose 6-phosphate (R02740, EC 5.3.1.9). Catalysed by glucose-6-phosphate isomerase: GPI.
* 3-Phospho-D-glyceroyl phosphate <=> 2,3-Bisphospho-D-glycerate (R01662, EC 5.4.2.4). Catalysed by bisphosphoglycerate/phosphoglycerate mutase: BPGM.
* 2,3-Bisphospho-D-glycerate <=> 3-Phospho-D-glycerate. 2,3-Bisphospho-D-glycerate + Protein histidine <=> 3-Phospho-D-glycerate + Protein N(tau)-phospho-L-histidine (R01516, EC 5.4.2.11). Catalysed by bisphosphoglycerate/phosphoglycerate mutase: BPGM.
* 2,3-Bisphospho-D-glycerate => 2-Phospho-D-glycerate. 2,3-Bisphospho-D-glycerate + H2O <=> 2-Phospho-D-glycerate + Orthophosphate (R09532, EC 3.1.3.80). Catalysed by multiple inositol-polyphosphate phosphatase / 2,3-bisphosphoglycerate 3-phosphatase: MINPP1 (104125133).
* Acetate => Acetyl-CoA. ATP + Acetate + CoA <=> AMP + Diphosphate + Acetyl-CoA (R00235, EC 6.2.1.1). Catalysed by acetyl-CoA synthetase: ACSS2 (104124981), ACSS1 (104128803), 104133237.
* Acetaldehyde <=> Acetate. Acetaldehyde + NAD+ + H2O <=> Acetate + NADH + H+ (R00710, EC 1.2.1.3). Catalysed by aldehyde dehydrogenase (NAD+): ALDH3A2 (104121895), ALDH2 (104123781); aldehyde dehydrogenase family 9 member A1: ALDH9A1 (104132054); aldehyde dehydrogenase family 7 member A1: ALDH7A1 (104124248).
* Acetaldehyde <=> Acetate. Acetaldehyde + NADP+ + H2O <=> Acetate + NADPH + H+ (R00711, EC 1.2.1.5). Catalysed by aldehyde dehydrogenase (NAD(P)+): ALDH3B1 (104127452), 104127453.
* (S)-Lactate <=> Pyruvate. (S)-Lactate + NAD+ <=> Pyruvate + NADH + H+ (R00703, EC 1.1.1.27). Catalysed by L-lactate dehydrogenase: LDHA (104123212), LDHB (104135133).
* Ethanol <=> Acetaldehyde. Ethanol + NADP+ <=> Acetaldehyde + NADPH + H+ (R00746, EC 1.1.1.2). Catalysed by alcohol dehydrogenase (NADP+): AKR1A1 (104126259).
* Ethanol <=> Acetaldehyde. Ethanol + NAD+ <=> Acetaldehyde + NADH + H+ (R00754, EC 1.1.1.1). Catalysed by S-(hydroxymethyl)glutathione dehydrogenase / alcohol dehydrogenase: 104122606; alcohol dehydrogenase 1/7: 104122614, 104122615.
* D-Glucose 1-phosphate <=> alpha-D-Glucose 6-phosphate (R00959, EC 5.4.2.2). Catalysed by phosphoglucomutase: PGM1 (104123932); phosphoglucomutase / phosphopentomutase: PGM2 (104128482).

[Modules complete in this genome]
* Glycolysis, core module involving three-carbon compounds (M00002)
* Gluconeogenesis, oxaloacetate => fructose-6P (M00003)
* Glycolysis (Embden-Meyerhof pathway), glucose => pyruvate (M00001)
* Pyruvate oxidation, pyruvate => acetyl-CoA (M00307)
